# CA3
Organism: Homo sapiens
Evidence: text mining, prediction, high-throughput screens or automatic expansion of pathway diagrams; not curated as such by hand
Identifier: P07451
Protein name: Carbonic anhydrase 3

Text-mined or predicted regulation:
- AHR (Aryl hydrocarbon receptor) represses transcription of CA3 [ExTRI, GEREDB; PMID 15930751]
- MECOM (Histone-lysine N-methyltransferase MECOM) represses transcription of CA3 [ExTRI, GEREDB; PMID 20015077]
- Transcription factors without a cited paper, each regulates transcription of CA3: CEBPA, CTCF, E2F1, ESR1, FOXA1 [PAZAR, DoRothEA confidence D]; EOMES, LEF1 [ReMap, DoRothEA confidence D]